Organism: Cucumis sativus L.
Source: MapMan bin assignment (PLAZA 5.0)

Genes assigned to this bin (3):
- CsaV3_2G009920
- CsaV3_2G012480
- CsaV3_5G037050

MapMan bin: Lipid metabolism > lipid droplet-associated activities > peroxygenase (CALEOSIN/CLO/PXG)
Identifier: 5.9.3
Parent bin: Lipid metabolism > lipid droplet-associated activities
